Organism: [Clostridium] ultunense Esp. Proteins placed by automatic annotation (unreviewed entries).

Sub-pathway: UDP-N-acetyl-alpha-D-glucosamine from N-acetyl-alpha-D-glucosamine 1-phosphate
Step 1 of 1: UDP-N-acetylglucosamine diphosphorylase (EC 2.7.7.23); glucosamine-1-phosphate N-acetyltransferase (EC 2.3.1.157). Genes: glmU (CUESP1_3077, M1ZG12)
  N-acetyl-alpha-D-glucosamine 1-phosphate + UTP + H(+) = UDP-N-acetyl-alpha-D-glucosamine + diphosphate [RHEA:13509]
  alpha-D-glucosamine 1-phosphate + acetyl-CoA = N-acetyl-alpha-D-glucosamine 1-phosphate + CoA + H(+) [RHEA:13725]

Pathway: UDP-N-acetyl-alpha-D-glucosamine biosynthesis (nucleotide-sugar biosynthesis) in [Clostridium] ultunense Esp.
